Glutathione metabolism in Cyanobacterium aponinum PCC 10605

Class: Sulfur metabolism. Proteins placed by automatic annotation (unreviewed entries).

Member: glutathione gamma-glutamate hydrolase (EC 3.4.19.13); gamma-glutamyltransferase (EC 2.3.2.2). Genes: Cyan10605_2633 (K9Z7L5)
  an S-substituted glutathione + H2O = an S-substituted L-cysteinylglycine + L-glutamate [RHEA:59468]
  an N-terminal (5-L-glutamyl)-[peptide] + an alpha-amino acid = 5-L-glutamyl amino acid + an N-terminal L-alpha-aminoacyl-[peptide] [RHEA:23904]
  glutathione + H2O = L-cysteinylglycine + L-glutamate [RHEA:28807]
